Pathway: Mannose type O-glycan biosynthesis - Rhinopithecus bieti (black snub-nosed monkey)
KEGG pathway rbb00515
Organism: Rhinopithecus bieti (black snub-nosed monkey) (Eukaryotes > Animals > Mammals > Primates)
The steps and any description are KEGG's general ones. This genome's genes are matched to them by orthology.
Class: Metabolism > Glycan biosynthesis and metabolism

Biosynthesis of mammalian O-mannosyl glycans is initiated by the transfer of mannose from mannose-P-Dol to serine or threonine residue, followed by extensions with N-acetylglucosamine (GlcNAc) and galactose (Gal) to generate core M1, M2 and M3 glycans. Core M1 and M2 glycans can then be further attached by fucose residues, sialic acid terminals and sulfatded glucuroinc acid terminals. Core M3 glycan is involved in the synthesis of alpha-dystroglycan, a heavily glycosylated protein found in muscle and brain tissues. Core M3 glycan contains a tandem repeat of ribitol 5-phosphate (Rbo5P) and -alpha3-GlcA-beta3-Xyl- repeating structures. Defects of genes encoding core glycans and modified core M3 glycans are associated with various congenital diseases, such as muscular dystrophies caused by reduced O-mannosylation of alpha-dystroglycan in skeletal muscles.

O-glycan biosynthesis, mannose type (core M3) (module M00872, complete in this genome):
Step 1: Dolichyl phosphate D-mannose + [Protein]-L-serine => (Man)1 (Ser/Thr)1. Dolichyl phosphate D-mannose + [Protein]-L-serine <=> Dolichyl phosphate + G13027 (R07620, EC 2.4.1.109). Catalysed by dolichyl-phosphate-mannose-protein mannosyltransferase: POMT1 (108513932), POMT2 (108534960).
Step 2: (Man)1 (Ser/Thr)1 => (GlcNAc)1 (Man)1 (Ser/Thr)1. UDP-N-acetyl-D-glucosamine + G13027 <=> UDP + G13087 (R11407, EC 2.4.1.312). Catalysed by protein O-mannose beta-1,4-N-acetylglucosaminyltransferase: POMGNT2 (108532329).
Step 3: (GlcNAc)1 (Man)1 (Ser/Thr)1 => O-mannose core M3. G13087 + UDP-N-acetyl-D-galactosamine <=> O-mannose core M3 + UDP (R12292, EC 2.4.1.313). Catalysed by beta-1,3-N-acetylgalactosaminyltransferase 2: B3GALNT2 (108522205).
Step 4: O-mannose core M3 => Phospho-core M3. O-mannose core M3 + ATP <=> Phospho-core M3 + ADP (R12293, EC 2.7.1.183). Catalysed by glycoprotein-mannosyl O6-kinase: POMK (108534355).
Step 5: New starting compound: CTP + D-Ribitol 5-phosphate => CDP-ribitol. CTP + D-Ribitol 5-phosphate <=> Diphosphate + CDP-ribitol (R02921, EC 2.7.7.40). Catalysed by D-ribitol-5-phosphate cytidylyltransferase: CRPPA (108540091).
Step 6: CDP-ribitol + Phospho-core M3 => (GalNAc)1 (GlcNAc)1 (Man)1 (Rib-ol)1 (P)2 (Ser/Thr)1. Phospho-core M3 + CDP-ribitol <=> G13093 + CMP (R12294, EC 2.7.8.-). Catalysed by fukutin: FKTN (108532566).
Step 7: (GalNAc)1 (GlcNAc)1 (Man)1 (Rib-ol)1 (P)2 (Ser/Thr)1 => (GalNAc)1 (GlcNAc)1 (Man)1 (Rib-ol)2 (P)3 (Ser/Thr)1. G13093 + CDP-ribitol <=> G13094 + CMP (R12295, EC 2.7.8.-). Catalysed by fukutin-related protein: FKRP (108531065).
Step 8: (GalNAc)1 (GlcNAc)1 (Man)1 (Rib-ol)2 (P)3 (Ser/Thr)1 => (GalNAc)1 (GlcNAc)1 (Man)1 (Rib-ol)2 (Xyl)1 (P)3 (Ser/Thr)1. UDP-D-xylose + G13094 <=> UDP + G13095 (R12244, EC 2.4.2.61). Catalysed by alpha-dystroglycan beta1,4-xylosyltransferase: RXYLT1 (108530040).
Step 9: (GalNAc)1 (GlcNAc)1 (Man)1 (Rib-ol)2 (Xyl)1 (P)3 (Ser/Thr)1 => (GalNAc)1 (GlcA)1 (GlcNAc)1 (Man)1 (Rib-ol)2 (Xyl)1 (P)3 (Ser/Thr)1. G13095 + UDP-D-glucuronate <=> G13096 + UDP (R12296, EC 2.4.1.-). Catalysed by beta-1,4-glucuronyltransferase 1: B4GAT1 (108518698).
Step 10: (GalNAc)1 (GlcA)1 (GlcNAc)1 (Man)1 (Rib-ol)2 (Xyl)1 (P)3 (Ser/Thr)1 => (GalNAc)1 (GlcA)1 (GlcNAc)1 (Man)1 (Rib-ol)2 (Xyl)2 (P)3 (Ser/Thr)1. G13096 + UDP-D-xylose <=> G13097 + UDP (R12297, EC 2.4.2.-). Catalysed by glycosyltransferase-like protein LARGE: LARGE2 (108519281), LARGE1 (108540863).
Step 11: (GalNAc)1 (GlcA)1 (GlcNAc)1 (Man)1 (Rib-ol)2 (Xyl)2 (P)3 (Ser/Thr)1 => (GalNAc)1 (GlcA)2 (GlcNAc)1 (Man)1 (Rib-ol)2 (Xyl)2 (P)3 (Ser/Thr)1. G13097 + UDP-D-glucuronate <=> G13098 + UDP (R12298, EC 2.4.1.-). Catalysed by glycosyltransferase-like protein LARGE: LARGE2, LARGE1.

Further reactions:
(Man)1 (Ser/Thr)1 => (GlcNAc)1 (Man)1 (Ser/Thr)1. UDP-N-acetyl-D-glucosamine + G13027 <=> UDP + G13026 (R07619, EC 2.4.1.-). Catalysed by beta-1,2-N-acetylglucosaminyltransferase: POMGNT1 (108535632).
(GlcNAc)1 (Man)1 (Ser/Thr)1 => (GlcNAc)2 (Man)1 (Ser/Thr)1. UDP-N-acetyl-D-glucosamine + G13026 <=> UDP + G13028 (R07621, EC 2.4.1.-). Catalysed by mannosyl alpha-1,6-glycoprotein beta-1,6-N-acetyl-glucosaminyltransferase, isozyme B: MGAT5B (108537447).

Other genes on the map:
B3GAT1 (108529702): galactosylgalactosylxylosylprotein 3-beta-glucuronosyltransferase 1 isoform X1 [K00735; EC 2.4.1.135]
ST3GAL3 (108535692): CMP-N-acetylneuraminate-beta-1,4-galactoside alpha-2,3-sialyltransferase isoform X1 [K00781; EC 2.4.3.6]
FUT9 (108538590): alpha-(1,3)-fucosyltransferase 9 [K03663; EC 2.4.1.152]
FUT4 (108535746): galactoside alpha-1,3-fucosyltransferase 4 [K07632; EC 2.4.1.-]
B4GALT1 (108518246): beta-1,4-galactosyltransferase 1 [K07966; EC 2.4.1.22, 2.4.1.90, 2.4.1.38, 2.4.1.-]
B4GALT2 (108535685): beta-1,4-galactosyltransferase 2 [K07967; EC 2.4.1.22, 2.4.1.90, 2.4.1.38, 2.4.1.-]
B4GALT3 (108521170): beta-1,4-galactosyltransferase 3 [K07968; EC 2.4.1.90, 2.4.1.38, 2.4.1.-]
CHST10 (108512535): carbohydrate 3-sulfotransferase 10 [K09674; EC 2.8.2.-]
B3GAT2 (108529217): galactosylgalactosylxylosylprotein 3-beta-glucuronosyltransferase 2 isoform X1 [K10157; EC 2.4.1.135]

Modules complete in this genome:
O-glycan biosynthesis, mannose type (core M3) (M00872)
